CDP-diacylglycerol degradation in Methylobacterium planeticum

Class: Phospholipid metabolism. Proteins placed by automatic annotation (unreviewed entries).

Sub-pathway: phosphatidate from CDP-diacylglycerol
Step 1 of 1: CDP-diacylglycerol diphosphatase (EC 3.6.1.26). Genes: F6X51_18220 (A0A6N6MR20), F6X51_07865 (A0A6N6MU88)
  a CDP-1,2-diacyl-sn-glycerol + H2O = a 1,2-diacyl-sn-glycero-3-phosphate + CMP + 2 H(+) [RHEA:15221]
